Riboflavin biosynthesis in Kineococcus rhizosphaerae

Class: Cofactor biosynthesis. Proteins placed by automatic annotation (unreviewed entries).

Sub-pathway: 2-hydroxy-3-oxobutyl phosphate from D-ribulose 5-phosphate
Step 1 of 1: 3,4-dihydroxy-2-butanone-4-phosphate synthase (EC 4.1.99.12). Genes: ribB (CLV37_101201, A0A2T0R9W2)
  D-ribulose 5-phosphate = (2S)-2-hydroxy-3-oxobutyl phosphate + formate + H(+) [RHEA:18457]

Sub-pathway: 5-amino-6-(D-ribitylamino)uracil from GTP
Step 1 of 4: GTP cyclohydrolase II (EC 3.5.4.25). Genes: ribA (CLV37_11129, A0A2T0QZG8), ribA (CLV37_10182, A0A2T0R9L6)
  GTP + 4 H2O = 2,5-diamino-6-hydroxy-4-(5-phosphoribosylamino)-pyrimidine + formate + 2 phosphate + 3 H(+) [RHEA:23704]
Step 2 of 4: diaminohydroxyphosphoribosylaminopyrimidine deaminase (EC 3.5.4.26); 5-amino-6-(5-phosphoribosylamino)uracil reductase (EC 1.1.1.193). Genes: CLV37_11128 (A0A2T0QZG1)
  2,5-diamino-6-hydroxy-4-(5-phosphoribosylamino)-pyrimidine + H2O + H(+) = 5-amino-6-(5-phospho-D-ribosylamino)uracil + NH4(+) [RHEA:21868]
  5-amino-6-(5-phospho-D-ribitylamino)uracil + NADP(+) = 5-amino-6-(5-phospho-D-ribosylamino)uracil + NADPH + H(+) [RHEA:17845]

Sub-pathway: riboflavin from 2-hydroxy-3-oxobutyl phosphate and 5-amino-6-(D-ribitylamino)uracil
Step 1 of 2: 6,7-dimethyl-8-ribityllumazine synthase (EC 2.5.1.78). Genes: ribH (CLV37_101202, A0A2T0R9W3)
  (2S)-2-hydroxy-3-oxobutyl phosphate + 5-amino-6-(D-ribitylamino)uracil = 6,7-dimethyl-8-(1-D-ribityl)lumazine + phosphate + 2 H2O + H(+) [RHEA:26152]
